A KEGG organism pathway
Organism: Vicugna pacos (alpaca) (Eukaryotes > Animals > Mammals > Artiodactyla)
Projected from a reference pathway through KEGG orthologs, so not all of it need apply to this organism.

[Interactions and regulation (reference wiring, genes placed by orthology)]
  IL2 group (IL2, IL4, IL7, IL9, IL15, IL21) activates the complex of IL2RA group (IL2RA, IL2RB, IL2RG, IL4R, IL7R, IL9R, IL15RA, IL21R, CRLF2) + JAK1/JAK3.
  The complex of IL2RA group + JAK1/JAK3 activates STAT1 group (STAT1, STAT3, STAT6, 102537862 [STAT5A], 102538126 [STAT5B]) by phosphorylation.
  STAT1 group changes state to STAT1 group.
  STAT1 group induces expression of CISH, SOCS1 group (SOCS1, SOCS2, SOCS3, SOCS4, SOCS5, SOCS7, SOCS6), BCL2, BCL2L1, MCL1, 102543629 [PIM1], MYC, CCND1/CCND2/CCND3, CDKN1A, AOX1/102539001 [AOX]/102539248 [AOX] and GFAP.
  CISH inhibits STAT1 group, 102537862 [STAT5A]/102538126 [STAT5B], STAT1/STAT3/STAT6, STAT3, STAT3/STAT4, STAT3/102537862 [STAT5A]/102538126 [STAT5B], STAT1/STAT2 and STAT1/STAT3.
  STAT3 changes state to STAT3.
  STAT3 induces expression of CISH, SOCS1 group, BCL2, BCL2L1, MCL1, 102543629 [PIM1], MYC, CCND1/CCND2/CCND3, CDKN1A, AOX1/102539001 [AOX]/102539248 [AOX] and GFAP.
  SOCS1 group inhibits JAK1/JAK3, JAK2, the complex of JAK1/JAK2 + TYK2, the complex of JAK1/JAK3 + TYK2, the complex of JAK2 + TYK2, the complex of JAK1 + TYK2 and JAK1/JAK2.
  JAK1/JAK3 activates PTPN11/102539029 [PTPN11] and PIK3CD group (PIK3CD, PIK3CB, PIK3CA, PIK3R1, PIK3R3, PIK3R2) by phosphorylation.
  PIK3CD group indirectly activates AKT1/AKT3/AKT2.
  AKT1/AKT3/AKT2 indirectly activates MTOR.
  The complex of JAK1/JAK3 + TYK2 activates PTPN11/102539029 [PTPN11] and PIK3CD group by phosphorylation.
  The complex of JAK1/JAK2 + TYK2 activates PTPN11/102539029 [PTPN11] and PIK3CD group by phosphorylation.
  JAK2 activates PTPN11/102539029 [PTPN11] and PIK3CD group by phosphorylation.
  The complex of JAK1 + TYK2 activates PTPN11/102539029 [PTPN11] and PIK3CD group by phosphorylation.
  The complex of JAK2 + TYK2 activates PTPN11/102539029 [PTPN11] and PIK3CD group by phosphorylation.
  JAK1/JAK2 activates PTPN11/102539029 [PTPN11] and PIK3CD group by phosphorylation.
  STAT1/STAT3/STAT6 changes state to STAT1/STAT3/STAT6.
  STAT1/STAT3/STAT6 induces expression of CISH, SOCS1 group, BCL2, BCL2L1, MCL1, 102543629 [PIM1], MYC, CCND1/CCND2/CCND3, CDKN1A, AOX1/102539001 [AOX]/102539248 [AOX] and GFAP.
  102537862 [STAT5A]/102538126 [STAT5B] changes state to 102537862 [STAT5A]/102538126 [STAT5B].
  102537862 [STAT5A]/102538126 [STAT5B] induces expression of CISH, SOCS1 group, BCL2, BCL2L1, MCL1, 102543629 [PIM1], MYC, CCND1/CCND2/CCND3, CDKN1A, AOX1/102539001 [AOX]/102539248 [AOX] and GFAP.
  STAT1/STAT2 changes state to STAT1/STAT2.
  STAT1/STAT2 induces expression of CISH, SOCS1 group, BCL2, BCL2L1, MCL1, 102543629 [PIM1], MYC, CCND1/CCND2/CCND3, CDKN1A, AOX1/102539001 [AOX]/102539248 [AOX] and GFAP.
  STAT3/102537862 [STAT5A]/102538126 [STAT5B] changes state to STAT3/102537862 [STAT5A]/102538126 [STAT5B].
  STAT3/102537862 [STAT5A]/102538126 [STAT5B] induces expression of CISH, SOCS1 group, BCL2, BCL2L1, MCL1, 102543629 [PIM1], MYC, CCND1/CCND2/CCND3, CDKN1A, AOX1/102539001 [AOX]/102539248 [AOX] and GFAP.
  STAT3/STAT4 changes state to STAT3/STAT4.
  STAT3/STAT4 induces expression of CISH, SOCS1 group, BCL2, BCL2L1, MCL1, 102543629 [PIM1], MYC, CCND1/CCND2/CCND3, CDKN1A, AOX1/102539001 [AOX]/102539248 [AOX] and GFAP.
  STAT1/STAT3 changes state to STAT1/STAT3.
  STAT1/STAT3 induces expression of CISH, SOCS1 group, BCL2, BCL2L1, MCL1, 102543629 [PIM1], MYC, CCND1/CCND2/CCND3, CDKN1A, AOX1/102539001 [AOX]/102539248 [AOX] and GFAP.
  STAT1/STAT3 changes state to STAT1/STAT3.
  STAT1/STAT3 induces expression of CISH, SOCS1 group, BCL2, BCL2L1, MCL1, 102543629 [PIM1], MYC, CCND1/CCND2/CCND3, CDKN1A, AOX1/102539001 [AOX]/102539248 [AOX] and GFAP.
  PTPN2 inhibits JAK1/JAK3, JAK2, the complex of JAK1/JAK2 + TYK2, the complex of JAK1/JAK3 + TYK2, the complex of JAK2 + TYK2, the complex of JAK1 + TYK2 and JAK1/JAK2 by dephosphorylation.
  PTPN6 inhibits JAK1/JAK3, JAK2, the complex of JAK1/JAK2 + TYK2, the complex of JAK1/JAK3 + TYK2, the complex of JAK2 + TYK2, the complex of JAK1 + TYK2 and JAK1/JAK2 by dephosphorylation.
  STAM2/STAM activates JAK1/JAK3, JAK2, the complex of JAK1/JAK2 + TYK2, the complex of JAK1/JAK3 + TYK2, the complex of JAK2 + TYK2, the complex of JAK1 + TYK2 and JAK1/JAK2.
  IL5/CSF2 activates the complex of JAK2 + IL3RA group (IL3RA, IL5RA, CSF2RA, CSF2RB, 107035281 [CSF2RB]).
  The complex of JAK2 + IL3RA group activates 102537862 [STAT5A]/102538126 [STAT5B] by phosphorylation.
  IL6 group (IL6, IL11, IL13, IL27, IL31, OSM, LIF, CNTF, CTF1, CLCF1) activates the complex of JAK1/JAK2 + IL4R group (IL4R, IL6R, IL6ST, IL11RA, IL13RA1, IL13RA2, IL27RA, IL31RA, OSMR, LIFR, CNTFR) + TYK2.
  The complex of JAK1/JAK2 + IL4R group + TYK2 activates STAT1/STAT3/STAT6 by phosphorylation.
  IL10 group (IL10, IL19, IL22, IL20, IL24, IL26) activates the complex of IL10RA group (IL10RA, IL10RB, IL20RA, IL20RB, IL22RA1, IL22RA2) + JAK1/JAK3 + TYK2.
  The complex of IL10RA group + JAK1/JAK3 + TYK2 activates STAT3 by phosphorylation.
  PTPN2 inhibits STAT1 group, 102537862 [STAT5A]/102538126 [STAT5B], STAT1/STAT3/STAT6, STAT3, STAT3/STAT4, STAT3/102537862 [STAT5A]/102538126 [STAT5B], STAT1/STAT2 and STAT1/STAT3 by dephosphorylation.
  PIAS1 group (PIAS1, PIAS2, PIAS3, PIAS4) inhibits STAT1 group, 102537862 [STAT5A]/102538126 [STAT5B], STAT1/STAT3/STAT6, STAT3, STAT3/STAT4, STAT3/102537862 [STAT5A]/102538126 [STAT5B], STAT1/STAT2 and STAT1/STAT3.
  IL12A/IL12B/IL23A activates the complex of JAK2 + IL12RB1/IL12RB2/IL23R + TYK2.
  The complex of JAK2 + IL12RB1/IL12RB2/IL23R + TYK2 activates STAT3/STAT4 by phosphorylation.
  EPO group (EPO, GH1, PRL, THPO, CSF3, LEP) activates the complex of JAK2 + EPOR group (EPOR, GHR, PRLR, MPL, CSF3R, LEPR).
  The complex of JAK2 + EPOR group activates STAT3/102537862 [STAT5A]/102538126 [STAT5B] by phosphorylation.
  IFNB1 group (IFNB1, IFNE, IFNK, 102539757 [IFNA], 102540000 [IFNA], 102544554 [IFNA], 116280218 [IFNA], 102536256 [IFNL1], 102533820 [IFNL2_3], 102544096 [IFNW]) activates the complex of JAK1 + IFNAR1 group (IFNAR1, IFNAR2, IFNLR1, IL10RB) + TYK2.
  The complex of JAK1 + IFNAR1 group + TYK2 activates STAT1/STAT2 by phosphorylation.
  EP300/CREBBP activates STAT1 group, 102537862 [STAT5A]/102538126 [STAT5B], STAT1/STAT3/STAT6, STAT3, STAT3/STAT4, STAT3/102537862 [STAT5A]/102538126 [STAT5B], STAT1/STAT2 and STAT1/STAT3.
  FHL1 ubiquitinates STAT1 group, 102537862 [STAT5A]/102538126 [STAT5B], STAT1/STAT3/STAT6, STAT3, STAT3/STAT4, STAT3/102537862 [STAT5A]/102538126 [STAT5B], STAT1/STAT2 and STAT1/STAT3.
  IFNG activates the complex of JAK1/JAK2 + IFNGR1/IFNGR2.
  The complex of JAK1/JAK2 + IFNGR1/IFNGR2 activates STAT1/STAT3 by phosphorylation.
  EGF/PDGFA/PDGFB activates the complex of JAK1/JAK2 + EGFR/PDGFRA/PDGFRB.
  The complex of JAK1/JAK2 + EGFR/PDGFRA/PDGFRB activates STAT1/STAT3 by phosphorylation.
  IRF9 binds STAT1/STAT2.
  The complex of GRB2 + PTPN11/102539029 [PTPN11] activates SOS2/SOS1.
  SOS2/SOS1 activates HRAS.
  HRAS activates RAF1.

[Genes]
  102539001: aldehyde oxidase 4-like isoform X1 [K00157; EC 1.2.3.1]
  102539248: aldehyde oxidase 2 [K00157; EC 1.2.3.1]
  AOX1 (102539743): aldehyde oxidase [K00157; EC 1.2.3.1]
  PIK3CD (102524821): phosphatidylinositol 4,5-bisphosphate 3-kinase catalytic subunit delta isoform [K00922; EC 2.7.1.153]
  PIK3CB (102540289): phosphatidylinositol 4,5-bisphosphate 3-kinase catalytic subunit beta isoform [K00922; EC 2.7.1.153]
  PIK3CA (102543068): phosphatidylinositol 4,5-bisphosphate 3-kinase catalytic subunit alpha isoform [K00922; EC 2.7.1.153]
  BCL2 (102538080): apoptosis regulator Bcl-2 [K02161]
  MCL1 (102543191): myeloid leukemia cell differntiation protein MCL-1 [K02539]
  PIK3R1 (102532395): phosphatidylinositol 3-kinase regulatory subunit alpha isoform X1 [K02649]
  PIK3R3 (102536225): phosphoinositide-3-kinase regulatory subunit alpha/beta/delta [K02649]
  PIK3R2 (102536302): phosphatidylinositol 3-kinase regulatory subunit beta [K02649]
  HRAS (102525363): GTPase HRas isoform X1 [K02833]
  SOS2 (102541429): son of sevenless homolog 2 [K03099]
  SOS1 (102543818): son of sevenless homolog 1 isoform X1 [K03099]
  EGF (102537002): pro-epidermal growth factor isoform X1 [K04357]
  PDGFA (102532201): platelet-derived growth factor subunit A isoform X1 [K04359]
  EGFR (102538051): LOW QUALITY PROTEIN: epidermal growth factor receptor [K04361; EC 2.7.10.1]
  PDGFRA (102528303): platelet-derived growth factor receptor alpha [K04363; EC 2.7.10.1]
  GRB2 (102532895): growth factor receptor-bound protein 2 [K04364]
  RAF1 (102543308): RAF proto-oncogene serine/threonine-protein kinase isoform X1 [K04366; EC 2.7.11.1]
  MYC (102541072): myc proto-oncogene protein [K04377]
  JAK2 (102544515): tyrosine-protein kinase JAK2 [K04447; EC 2.7.10.2]
  AKT1 (102526860): RAC-alpha serine/threonine-protein kinase isoform X1 [K04456; EC 2.7.11.1]
  AKT3 (102542031): RAC-gamma serine/threonine-protein kinase isoform X1 [K04456; EC 2.7.11.1]
  AKT2 (102546009): RAC-beta serine/threonine-protein kinase isoform X1 [K04456; EC 2.7.11.1]
  EP300 (102531948): histone acetyltransferase p300 [K04498; EC 2.3.1.48]
  CREBBP (102535153): LOW QUALITY PROTEIN: CREB-binding protein [K04498; EC 2.3.1.48]
  CCND1 (102529872): G1/S-specific cyclin-D1 [K04503]
  BCL2L1 (102530957): bcl-2-like protein 1 isoform X1 [K04570]
  IFNG (102534412): interferon gamma [K04687]
  STAT3 (102541847): signal transducer and activator of transcription 3 isoform X1 [K04692]
  IRF9 (102540123): interferon regulatory factor 9 [K04693]
  SOCS1 (102526023): suppressor of cytokine signaling 1 [K04694]
  SOCS2 (102529072): suppressor of cytokine signaling 2 [K04695]
  SOCS3 (102543930): suppressor of cytokine signaling 3 [K04696]
  SOCS4 (102532736): suppressor of cytokine signaling 4 [K04697]
  SOCS5 (102532240): suppressor of cytokine signaling 5 [K04698]
  SOCS7 (102532645): suppressor of cytokine signaling 6/7 [K04699]
  SOCS6 (102545676): suppressor of cytokine signaling 6/7 [K04699]
  CISH (102525393): cytokine inducible SH2-containing protein [K04701]
  102543629: LOW QUALITY PROTEIN: serine/threonine-protein kinase pim-1 [K04702; EC 2.7.11.1]
  STAM2 (102530040): signal transducing adaptor molecule [K04705]
  STAM (102534315): signal transducing adaptor molecule [K04705]
  PIAS1 (102538431): E3 SUMO-protein ligase PIAS1 [K04706; EC 2.3.2.-]
  IL3RA (102541233): interleukin-3 receptor subunit alpha isoform X1 [K04737]
  107035281: cytokine receptor common subunit beta-like [K04738]
  CSF2RB (107035298): cytokine receptor common subunit beta [K04738]
  IL6R (102528567): interleukin-6 receptor subunit alpha [K05055]
  IL11RA (102544203): interleukin-11 receptor subunit alpha isoform X1 [K05056]
  OSMR (102541888): oncostatin-M-specific receptor subunit beta isoform X1 [K05057]
  LIFR (102533589): leukemia inhibitory factor receptor [K05058]
  CNTFR (102545620): ciliary neurotrophic factor receptor subunit alpha [K05059]
  IL6ST (102529144): interleukin-6 receptor subunit beta [K05060]
  CSF3R (102527508): granulocyte colony-stimulating factor receptor [K05061]
  LEPR (102543475): leptin receptor isoform X1 [K05062]
  IL12RB1 (102543681): LOW QUALITY PROTEIN: interleukin-12 receptor subunit beta-1 [K05063]
  IL12RB2 (102530630): interleukin-12 receptor subunit beta-2 isoform X1 [K05064]
  IL23R (102531218): interleukin-23 receptor [K05065]
  CSF2RA (102540989): granulocyte-macrophage colony-stimulating factor receptor subunit alpha isoform X6 [K05066]
  IL5RA (102535189): interleukin-5 receptor subunit alpha [K05067]
  IL2RA (102543988): interleukin-2 receptor subunit alpha [K05068]
  IL2RB (102526550): interleukin-2 receptor subunit beta isoform X1 [K05069]
  IL2RG (102526609): cytokine receptor common subunit gamma [K05070]
  IL4R (102529915): interleukin-4 receptor subunit alpha isoform X2 [K05071]
  IL7R (102540191): interleukin-7 receptor subunit alpha isoform X1 [K05072]
  IL9R (102525930): interleukin-9 receptor [K05073]
  IL15RA (102543736): interleukin-15 receptor subunit alpha [K05074]
  IL21R (102530167): interleukin-21 receptor [K05075]
  IL13RA1 (102536506): interleukin-13 receptor subunit alpha-1 [K05076]
  IL13RA2 (102532506): interleukin-13 receptor subunit alpha-2 [K05077]
  CRLF2 (102540744): cytokine receptor-like factor 2 isoform X1 [K05078]
  EPOR (102535342): erythropoietin receptor [K05079]
  GHR (102537399): growth hormone receptor isoform X1 [K05080]
  PRLR (102539304): prolactin receptor [K05081]
  MPL (102539058): thrombopoietin receptor [K05082]
  PDGFRB (102545129): platelet-derived growth factor receptor beta [K05089; EC 2.7.10.1]
  IFNAR1 (102530410): interferon alpha/beta receptor 1 [K05130]
  IFNAR2 (102525504): interferon alpha/beta receptor 2 isoform X1 [K05131]
  IFNGR1 (102545778): interferon gamma receptor 1 isoform X1 [K05132]
  IFNGR2 (102531183): interferon gamma receptor 2 [K05133]
  IL10RA (102544600): interleukin-10 receptor subunit alpha [K05134]
  IL10RB (102530156): interleukin-10 receptor subunit beta [K05135]
  IL20RA (102545519): interleukin-20 receptor subunit alpha isoform X2 [K05136]
  IL20RB (102540930): interleukin-20 receptor subunit beta isoform X3 [K05137]
  IL22RA1 (102538782): interleukin-22 receptor subunit alpha-1 isoform X1 [K05138]
  IL22RA2 (102538033): interleukin-22 receptor subunit alpha-2 [K05139]
  IFNLR1 (102526213): interferon lambda receptor 1 isoform X1 [K05140]
  IL6 (102529729): interleukin-6 [K05405]
  IL12A (102530946): interleukin-12 subunit alpha [K05406]
  102539757: interferon alpha-1-like [K05414]
  102540000: interferon alpha-6-like [K05414]
  102544554: interferon alpha-1-like [K05414]
  116280218: interferon alpha-1-like [K05414]
  IFNB1 (102540243): interferon beta [K05415]
  IL11 (102530679): interleukin 11 [K05417]
  OSM (102542579): oncostatin M [K05418]
  LIF (102542826): leukemia inhibitory factor [K05419]
  CNTF (102535698): ciliary neurotrophic factor [K05420]
  CLCF1 (102536513): cardiotrophin-like cytokine factor 1 [K05421]
  CSF3 (102543092): granulocyte colony-stimulating factor [K05423]
  LEP (102536480): leptin isoform X1 [K05424]
  IL12B (102543998): interleukin-12 subunit beta [K05425]
  IL23A (102524771): interleukin 23 subunit alpha [K05426]
  CSF2 (102543825): granulocyte-macrophage colony-stimulating factor [K05427]
  IL5 (102542408): interleukin-5 [K05428]
  IL2 (102532988): interleukin-2 [K05429]
  IL4 (102541329): interleukin-4 [K05430]
  IL7 (102537288): interleukin 7 [K05431]
  IL9 (102532303): interleukin 9 [K05432]
  IL15 (102537941): interleukin 15 [K05433]
  IL21 (102532752): interleukin 21 [K05434]
  IL13 (102541757): interleukin 13 [K05435]
  EPO (102535321): erythropoietin [K05437]
  GH1 (102537102): somatotropin precursor [K05438]
  PRL (102543013): prolactin precursor [K05439]
  102544096: interferon omega-1-like [K05440]
  IFNK (102538452): interferon kappa [K05441]
  IFNE (102543840): interferon epsilon [K05442]
  IL10 (102537608): interleukin-10 [K05443]
  IL19 (102529537): interleukin 19 [K05444]
  IL22 (102531461): interleukin 22 [K05445]
  IL26 (102534666): interleukin 26 [K05446]
  102536256: interferon lambda 1 [K05447]
  GFAP (102524913): glial fibrillary acidic protein [K05640]
  PTPN6 (102533120): tyrosine-protein phosphatase non-receptor type 6 isoform X2 [K05697; EC 3.1.3.48]
  CDKN1A (102538980): cyclin-dependent kinase inhibitor 1 isoform X2 [K06625]
  THPO (102537361): thrombopoietin [K06854]
  MTOR (102529880): LOW QUALITY PROTEIN: serine/threonine-protein kinase mTOR [K07203; EC 2.7.11.1]
  PTPN11 (102529754): tyrosine-protein phosphatase non-receptor type 11 isoform X3 [K07293; EC 3.1.3.48]
  102539029: tyrosine-protein phosphatase non-receptor type 11-like [K07293; EC 3.1.3.48]
  CCND2 (102544159): G1/S-specific cyclin-D2 [K10151]
  CCND3 (102526417): G1/S-specific cyclin-D3 isoform X1 [K10152]
  JAK1 (102544505): tyrosine-protein kinase JAK1 [K11217; EC 2.7.10.2]
  JAK3 (102537935): tyrosine-protein kinase JAK3 [K11218; EC 2.7.10.2]
  TYK2 (102528960): non-receptor tyrosine-protein kinase TYK2 isoform X1 [K11219; EC 2.7.10.2]
  STAT1 (102544679): signal transducer and activator of transcription 1-alpha/beta isoform X5 [K11220]
  STAT2 (102545696): signal transducer and activator of transcription 2 [K11221]
  STAT4 (102544953): signal transducer and activator of transcription 4 [K11222]
  102537862: signal transducer and activator of transcription 5A [K11223]
  102538126: signal transducer and activator of transcription 5B [K11224]
  STAT6 (102543450): signal transducer and activator of transcription 6 isoform X3 [K11225]
  FHL1 (102529781): four and a half LIM domains protein 1 [K14365]
  PIAS2 (102530160): E3 SUMO-protein ligase PIAS2 [K16063; EC 2.3.2.-]
  PIAS3 (102524818): E3 SUMO-protein ligase PIAS3 [K16064; EC 2.3.2.-]
  PIAS4 (102536898): E3 SUMO-protein ligase PIAS4 [K16065; EC 2.3.2.27]
  PDGFB (102530206): platelet-derived growth factor subunit B [K17386]
  PTPN2 (102534698): tyrosine-protein phosphatase non-receptor type 2 isoform X1 [K18026; EC 3.1.3.48]
  IL27RA (102536595): interleukin-27 receptor subunit alpha isoform X1 [K19598]
  IL27 (102535310): interleukin 27 subunit alpha [K22629]
  IL31RA (102538855): interleukin-31 receptor subunit alpha [K22630]
  IL31 (102545977): interleukin 31 [K22631]
  IL20 (102529273): interleukin 20 [K22667]
  IL24 (102528992): interleukin 24 [K22668]
  102533820: interferon lambda 2/3 [K22669]
  CTF1 (116284190): cardiotrophin 2 [K24382]

This pathway is JAK-STAT signaling pathway - Vicugna pacos (alpaca).
KEGG pathway vpc04630
Class: Environmental Information Processing > Signal transduction
